Organism: Gossypium hirsutum
Source: MapMan bin assignment (PLAZA 5.0)

Genes assigned to this bin (2):
- Gohir.A13G223500
- Gohir.D13G228300

MapMan bin: Cell cycle organisation > mitosis and meiosis > meiotic recombination > meiotic crossover > RTR Holliday junction dissolution complex > non-catalytic accessory component RMI2
Identifier: 13.3.5.5.3.4
Parent bin: Cell cycle organisation > mitosis and meiosis > meiotic recombination > meiotic crossover > RTR Holliday junction dissolution complex
